Pathway: beta-Lactam resistance - Campylobacter blaseri
KEGG pathway cbla01501
Organism: Campylobacter blaseri (Prokaryotes > Bacteria > Campylobacterota > Campylobacter)
The steps and any description are KEGG's general ones. This genome's genes are matched to them by orthology.
Class: Human Diseases > Drug resistance: antimicrobial

Interactions and regulation (reference wiring, genes placed by orthology):
- Key: -> activation, -| inhibition, => induced expression, =| repressed expression, --- binding, -+- dissociation, ..> indirect effect, -/- lost interaction, ... state change.
- beta-Lactam antibiotics -| pbpA; mrdA; ftsI; the complex of cmeB + cmeA + cmeC

Genes:
- cmeA (CBLAS_0122): multidrug efflux system CmeABC, periplasmic fusion protein CmeA [K03585]
- cmeB (CBLAS_0123): multidrug efflux system CmeABC, inner membrane drug transporter CmeB [K18138]
- cmeC (CBLAS_0124): multidrug efflux system CmeABC, outer membrane lipoprotein CmeC [K18139]
- pbpA (CBLAS_0580): penicillin-binding protein 1A [K05366; EC 2.4.99.28, 3.4.16.4]
- mrdA (CBLAS_1256): penicillin-binding protein 2 [K05515; EC 3.4.16.4]
- ftsI (CBLAS_0586): cell division protein FtsI / penicillin-binding protein [K03587; EC 3.4.16.4]
